External stimuli response > gravity > sensing and signalling > transcription factor (SHR)
Miscanthus sinensis, MapMan bin assignment (PLAZA 5.0)

Identifier: 26.3.1.4
Parent bin: External stimuli response > gravity > sensing and signalling

Genes assigned to this bin (3):
- Misin01G310300
- Misin03G306000
- Misin04G338800
